3 > 11 > 1 > 3
Solanum tuberosum, MapMan bin assignment (Mercator4 v7, UniTato)

Identifier: 3.11.1.3
Parent bin: Carbohydrate metabolism > fermentation > acetic acid biosynthesis

Genes assigned to this bin (3):
- Soltu.DM.03G028090
- Soltu.DM.05G008100
- Soltu.DM.08G017320
